# Photosynthesis > calvin cycle > ribose 5-phosphate isomerase

Organism: Glycine max
Source: MapMan bin assignment (PLAZA 5.0)

Genes assigned to this bin (2):
- LOC100781866 (probable ribose-5-phosphate isomerase 3, chloroplastic)
- LOC100792666 (probable ribose-5-phosphate isomerase)

Identifier: 1.2.9
Parent bin: Photosynthesis > calvin cycle
